Organism: Brassica oleracea
Source: PlantRegMap (part 2 of 3)

Genes with the motif in their promoter, continued:
LOC106309982, LOC106309988, LOC106309992, LOC106310003, LOC106310020, LOC106310024, LOC106310040, LOC106310059, LOC106310063, LOC106310064, LOC106310068, LOC106310073, LOC106310074, LOC106310075, LOC106310089, LOC106310091, LOC106310100, LOC106310126, LOC106310133, LOC106310143, LOC106310145, LOC106310148, LOC106310153, LOC106310168, LOC106310169,
LOC106310185, LOC106310224, LOC106310242, LOC106310278, LOC106310281, LOC106310358, LOC106310384, LOC106310430, LOC106310439, LOC106310481, LOC106310491, LOC106310493, LOC106310502, LOC106310509, LOC106310523, LOC106310525, LOC106310538, LOC106310558, LOC106310573, LOC106310592, LOC106310595, LOC106310640, LOC106310641, LOC106310652, LOC106310679,
LOC106310705, LOC106310707, LOC106310767, LOC106310776, LOC106310782, LOC106310790, LOC106310794, LOC106310805, LOC106310815, LOC106310838, LOC106310840, LOC106310856, LOC106310869, LOC106310875, LOC106310916, LOC106310917, LOC106310919, LOC106310925, LOC106310939, LOC106310957, LOC106310969, LOC106310994, LOC106311006, LOC106311062, LOC106311085,
LOC106311138, LOC106311163, LOC106311172, LOC106311187, LOC106311197, LOC106311205, LOC106311217, LOC106311234, LOC106311244, LOC106311246, LOC106311250, LOC106311253, LOC106311261, LOC106311270, LOC106311280, LOC106311286, LOC106311288, LOC106311322, LOC106311342, LOC106311351, LOC106311356, LOC106311364, LOC106311378, LOC106311388, LOC106311403,
LOC106311412, LOC106311423, LOC106311425, LOC106311454, LOC106311465, LOC106311473, LOC106311481, LOC106311500, LOC106311510, LOC106311547, LOC106311559, LOC106311561, LOC106311565, LOC106311575, LOC106311580, LOC106311581, LOC106311589, LOC106311591, LOC106311601, LOC106311606, LOC106311613, LOC106311628, LOC106311654, LOC106311656, LOC106311683,
LOC106311702, LOC106311704, LOC106311715, LOC106311721, LOC106311723, LOC106311724, LOC106311730, LOC106311741, LOC106311764, LOC106311768, LOC106311769, LOC106311794, LOC106311806, LOC106311809, LOC106311813, LOC106311817, LOC106311826, LOC106311840, LOC106311842, LOC106311844, LOC106311868, LOC106311871, LOC106311875, LOC106311880, LOC106311906,
LOC106311907, LOC106311913, LOC106311920, LOC106311926, LOC106311932, LOC106311933, LOC106311936, LOC106311965, LOC106311968, LOC106311974, LOC106311992, LOC106311993, LOC106311994, LOC106311996, LOC106312010, LOC106312030, LOC106312037, LOC106312047, LOC106312058, LOC106312066, LOC106312078, LOC106312079, LOC106312083, LOC106312095, LOC106312105,
LOC106312109, LOC106312110, LOC106312118, LOC106312137, LOC106312155, LOC106312165, LOC106312192, LOC106312201, LOC106312203, LOC106312210, LOC106312221, LOC106312228, LOC106312240, LOC106312251, LOC106312256, LOC106312262, LOC106312263, LOC106312275, LOC106312280, LOC106312289, LOC106312292, LOC106312300, LOC106312301, LOC106312325, LOC106312357,
LOC106312358, LOC106312367, LOC106312377, LOC106312378, LOC106312393, LOC106312404, LOC106312413, LOC106312414, LOC106312423, LOC106312441, LOC106312453, LOC106312456, LOC106312460, LOC106312463, LOC106312465, LOC106312474, LOC106312478, LOC106312483, LOC106312510, LOC106312511, LOC106312539, LOC106312543, LOC106312563, LOC106312579, LOC106312581,
LOC106312599, LOC106312606, LOC106312615, LOC106312635, LOC106312637, LOC106312649, LOC106312655, LOC106312656, LOC106312657, LOC106312659, LOC106312666, LOC106312683, LOC106312686, LOC106312694, LOC106312702, LOC106312708, LOC106312717, LOC106312721, LOC106312727, LOC106312743, LOC106312745, LOC106312769, LOC106312802, LOC106312809, LOC106312817,
LOC106312825, LOC106312834, LOC106312854, LOC106312860, LOC106312874, LOC106312888, LOC106312891, LOC106312923, LOC106312927, LOC106312948, LOC106312951, LOC106312959, LOC106313008, LOC106313022, LOC106313031, LOC106313043, LOC106313058, LOC106313064, LOC106313071, LOC106313083, LOC106313090, LOC106313108, LOC106313114, LOC106313120, LOC106313139,
LOC106313140, LOC106313147, LOC106313152, LOC106313162, LOC106313165, LOC106313188, LOC106313196, LOC106313203, LOC106313208, LOC106313218, LOC106313229, LOC106313238, LOC106313251, LOC106313257, LOC106313258, LOC106313264, LOC106313297, LOC106313306, LOC106313324, LOC106313335, LOC106313339, LOC106313381, LOC106313392, LOC106313395, LOC106313401,
LOC106313412, LOC106313415, LOC106313420, LOC106313424, LOC106313426, LOC106313435, LOC106313450, LOC106313458, LOC106313489, LOC106313512, LOC106313521, LOC106313537, LOC106313544, LOC106313569, LOC106313575, LOC106313597, LOC106313601, LOC106313605, LOC106313624, LOC106313626, LOC106313630, LOC106313633, LOC106313639, LOC106313653, LOC106313664,
LOC106313668, LOC106313669, LOC106313673, LOC106313691, LOC106313697, LOC106313700, LOC106313737, LOC106313740, LOC106313742, LOC106313756, LOC106313759, LOC106313798, LOC106313799, LOC106313809, LOC106313842, LOC106313887, LOC106313908, LOC106313916, LOC106313960, LOC106313963, LOC106313971, LOC106313975, LOC106314012, LOC106314026, LOC106314043,
LOC106314045, LOC106314048, LOC106314057, LOC106314070, LOC106314073, LOC106314074, LOC106314075, LOC106314076, LOC106314108, LOC106314111, LOC106314125, LOC106314130, LOC106314132, LOC106314149, LOC106314155, LOC106314172, LOC106314179, LOC106314207, LOC106314226, LOC106314229, LOC106314235, LOC106314247, LOC106314257, LOC106314295, LOC106314314,
LOC106314329, LOC106314338, LOC106314352, LOC106314355, LOC106314422, LOC106314431, LOC106314484, LOC106314506, LOC106314512, LOC106314520, LOC106314543, LOC106314547, LOC106314570, LOC106314576, LOC106314588, LOC106314602, LOC106314608, LOC106314610, LOC106314611, LOC106314617, LOC106314629, LOC106314649, LOC106314656, LOC106314672, LOC106314703,
LOC106314746, LOC106314751, LOC106314763, LOC106314764, LOC106314765, LOC106314768, LOC106314770, LOC106314779, LOC106314791, LOC106314804, LOC106314819, LOC106314835, LOC106314838, LOC106314842, LOC106314843, LOC106314868, LOC106314870, LOC106314875, LOC106314889, LOC106314917, LOC106314934, LOC106314937, LOC106314960, LOC106314994, LOC106315023,
LOC106315024, LOC106315025, LOC106315056, LOC106315073, LOC106315092, LOC106315128, LOC106315136, LOC106315171, LOC106315174, LOC106315177, LOC106315183, LOC106315194, LOC106315213, LOC106315220, LOC106315229, LOC106315238, LOC106315247, LOC106315260, LOC106315272, LOC106315273, LOC106315277, LOC106315302, LOC106315304, LOC106315307, LOC106315335,
LOC106315345, LOC106315379, LOC106315382, LOC106315384, LOC106315398, LOC106315406, LOC106315478, LOC106315489, LOC106315495, LOC106315507, LOC106315537, LOC106315546, LOC106315547, LOC106315563, LOC106315567, LOC106315585, LOC106315608, LOC106315610, LOC106315612, LOC106315614, LOC106315615, LOC106315623, LOC106315633, LOC106315668, LOC106315700,
LOC106315709, LOC106315713, LOC106315717, LOC106315727, LOC106315729, LOC106315736, LOC106315743, LOC106315744, LOC106315756, LOC106315762, LOC106315764, LOC106315768, LOC106315769, LOC106315803, LOC106315809, LOC106315810, LOC106315811, LOC106315812, LOC106315813, LOC106315817, LOC106315826, LOC106315837, LOC106315841, LOC106315843, LOC106315848,
LOC106315859, LOC106315868, LOC106315869, LOC106315872, LOC106315890, LOC106315900, LOC106315903, LOC106315918, LOC106315921, LOC106315926, LOC106315942, LOC106315945, LOC106315946, LOC106315949, LOC106315952, LOC106315963, LOC106315977, LOC106316025, LOC106316033, LOC106316052, LOC106316078, LOC106316090, LOC106316092, LOC106316094, LOC106316114,
LOC106316122, LOC106316133, LOC106316137, LOC106316144, LOC106316151, LOC106316153, LOC106316163, LOC106316200, LOC106316208, LOC106316221, LOC106316272, LOC106316336, LOC106316344, LOC106316350, LOC106316351, LOC106316396, LOC106316399, LOC106316424, LOC106316429, LOC106316433, LOC106316474, LOC106316529, LOC106316530, LOC106316546, LOC106316564,
LOC106316565, LOC106316574, LOC106316594, LOC106316631, LOC106316637, LOC106316648, LOC106316661, LOC106316714, LOC106316723, LOC106316756, LOC106316774, LOC106316786, LOC106316810, LOC106316811, LOC106316815, LOC106316825, LOC106316853, LOC106316856, LOC106316876, LOC106316880, LOC106316894, LOC106316906, LOC106316929, LOC106316933, LOC106316966,
LOC106317008, LOC106317017, LOC106317054, LOC106317063, LOC106317067, LOC106317125, LOC106317142, LOC106317164, LOC106317183, LOC106317210, LOC106317213, LOC106317220, LOC106317223, LOC106317237, LOC106317238, LOC106317246, LOC106317249, LOC106317259, LOC106317277, LOC106317284, LOC106317288, LOC106317324, LOC106317340, LOC106317342, LOC106317343,
LOC106317367, LOC106317371, LOC106317388, LOC106317394, LOC106317408, LOC106317412, LOC106317449, LOC106317481, LOC106317487, LOC106317499, LOC106317520, LOC106317568, LOC106317575, LOC106317584, LOC106317591, LOC106317608, LOC106317622, LOC106317624, LOC106317632, LOC106317633, LOC106317636, LOC106317655, LOC106317716, LOC106317722, LOC106317724,
LOC106317727, LOC106317729, LOC106317735, LOC106317741, LOC106317743, LOC106317750, LOC106317769, LOC106317773, LOC106317797, LOC106317798, LOC106317818, LOC106317832, LOC106317834, LOC106317836, LOC106317838, LOC106317867, LOC106317870, LOC106317890, LOC106317892, LOC106317893, LOC106317895, LOC106317913, LOC106317915, LOC106317925, LOC106317926,
LOC106317935, LOC106317937, LOC106317974, LOC106317977, LOC106317978, LOC106317990, LOC106318004, LOC106318013, LOC106318016, LOC106318035, LOC106318036, LOC106318045, LOC106318049, LOC106318062, LOC106318065, LOC106318072, LOC106318085, LOC106318097, LOC106318100, LOC106318104, LOC106318117, LOC106318119, LOC106318124, LOC106318125, LOC106318133,
LOC106318142, LOC106318144, LOC106318170, LOC106318175, LOC106318189, LOC106318197, LOC106318214, LOC106318215, LOC106318228, LOC106318231, LOC106318237, LOC106318239, LOC106318242, LOC106318245, LOC106318250, LOC106318264, LOC106318279, LOC106318281, LOC106318295, LOC106318300, LOC106318308, LOC106318313, LOC106318319, LOC106318320, LOC106318333,
LOC106318339, LOC106318349, LOC106318361, LOC106318405, LOC106318418, LOC106318422, LOC106318429, LOC106318454, LOC106318475, LOC106318477, LOC106318478, LOC106318516, LOC106318517, LOC106318521, LOC106318536, LOC106318540, LOC106318547, LOC106318549, LOC106318550, LOC106318558, LOC106318559, LOC106318567, LOC106318600, LOC106318601, LOC106318631,
LOC106318643, LOC106318648, LOC106318650, LOC106318652, LOC106318653, LOC106318654, LOC106318662, LOC106318668, LOC106318672, LOC106318677, LOC106318681, LOC106318690, LOC106318714, LOC106318720, LOC106318722, LOC106318739, LOC106318746, LOC106318748, LOC106318757, LOC106318762, LOC106318791, LOC106318830, LOC106318831, LOC106318865, LOC106318867,
LOC106318869, LOC106318894, LOC106318897, LOC106318924, LOC106318928, LOC106318932, LOC106318934, LOC106318935, LOC106318950, LOC106318952, LOC106318954, LOC106318962, LOC106318965, LOC106318979, LOC106318986, LOC106318994, LOC106318999, LOC106319009, LOC106319020, LOC106319024, LOC106319030, LOC106319034, LOC106319038, LOC106319040, LOC106319043,
LOC106319051, LOC106319054, LOC106319069, LOC106319071, LOC106319087, LOC106319093, LOC106319134, LOC106319143, LOC106319156, LOC106319161, LOC106319168, LOC106319171, LOC106319182, LOC106319185, LOC106319205, LOC106319210, LOC106319212, LOC106319216, LOC106319229, LOC106319248, LOC106319258, LOC106319261, LOC106319266, LOC106319281, LOC106319282,
LOC106319298, LOC106319312, LOC106319315, LOC106319316, LOC106319319, LOC106319323, LOC106319326, LOC106319333, LOC106319342, LOC106319357, LOC106319367, LOC106319385, LOC106319400, LOC106319426, LOC106319433, LOC106319443, LOC106319448, LOC106319451, LOC106319461, LOC106319464, LOC106319477, LOC106319478, LOC106319481, LOC106319485, LOC106319494,
LOC106319513, LOC106319515, LOC106319517, LOC106319527, LOC106319538, LOC106319554, LOC106319575, LOC106319598, LOC106319607, LOC106319608, LOC106319610, LOC106319619, LOC106319650, LOC106319663, LOC106319679, LOC106319683, LOC106319691, LOC106319698, LOC106319723, LOC106319730, LOC106319755, LOC106319762, LOC106319764, LOC106319777, LOC106319781,
LOC106319794, LOC106319795, LOC106319815, LOC106319816, LOC106319821, LOC106319846, LOC106319861, LOC106319869, LOC106319873, LOC106319877, LOC106319886, LOC106319889, LOC106319893, LOC106319906, LOC106319922, LOC106319923, LOC106319935, LOC106319937, LOC106319944, LOC106319968, LOC106320021, LOC106320034, LOC106320037, LOC106320057, LOC106320082,
LOC106320096, LOC106320108, LOC106320120, LOC106320142, LOC106320162, LOC106320174, LOC106320188, LOC106320214, LOC106320215, LOC106320221, LOC106320233, LOC106320239, LOC106320241, LOC106320247, LOC106320273, LOC106320288, LOC106320289, LOC106320311, LOC106320312, LOC106320321, LOC106320339, LOC106320353, LOC106320354, LOC106320355, LOC106320372,
LOC106320377, LOC106320385, LOC106320402, LOC106320416, LOC106320422, LOC106320423, LOC106320445, LOC106320446, LOC106320448, LOC106320481, LOC106320483, LOC106320488, LOC106320497, LOC106320501, LOC106320521, LOC106320527, LOC106320537, LOC106320560, LOC106320569, LOC106320578, LOC106320586, LOC106320588, LOC106320599, LOC106320619, LOC106320620,
LOC106320639, LOC106320644, LOC106320664, LOC106320679, LOC106320716, LOC106320722, LOC106320728, LOC106320733, LOC106320739, LOC106320743, LOC106320776, LOC106320785, LOC106320796, LOC106320823, LOC106320842, LOC106320844, LOC106320853, LOC106320864, LOC106320870, LOC106320882, LOC106320893, LOC106320902, LOC106320910, LOC106320960, LOC106320980,
LOC106320987, LOC106320990, LOC106321002, LOC106321020, LOC106321106, LOC106321118, LOC106321144, LOC106321166, LOC106321189, LOC106321192, LOC106321193, LOC106321206, LOC106321210, LOC106321220, LOC106321224, LOC106321233, LOC106321234, LOC106321236, LOC106321252, LOC106321254, LOC106321257, LOC106321272, LOC106321288, LOC106321302, LOC106321303,
LOC106321310, LOC106321343, LOC106321402, LOC106321423, LOC106321432, LOC106321433, LOC106321439, LOC106321448, LOC106321471, LOC106321472, LOC106321479, LOC106321535, LOC106321545, LOC106321563, LOC106321574, LOC106321609, LOC106321620, LOC106321637, LOC106321672, LOC106321728, LOC106321729, LOC106321747, LOC106321771, LOC106321785, LOC106321803,
LOC106321815, LOC106321836, LOC106321840, LOC106321860, LOC106321863, LOC106321865, LOC106321901, LOC106321912, LOC106321944, LOC106321958, LOC106321980, LOC106321997, LOC106322007, LOC106322013, LOC106322025, LOC106322053, LOC106322060, LOC106322088, LOC106322115, LOC106322124, LOC106322133, LOC106322166, LOC106322177, LOC106322180, LOC106322197,
LOC106322215, LOC106322220, LOC106322231, LOC106322244, LOC106322253, LOC106322342, LOC106322384, LOC106322430, LOC106322443, LOC106322445, LOC106322447, LOC106322473, LOC106322477, LOC106322481, LOC106322488, LOC106322489, LOC106322493, LOC106322555, LOC106322570, LOC106322578, LOC106322579, LOC106322590, LOC106322596, LOC106322608, LOC106322618,
LOC106322624, LOC106322625, LOC106322634, LOC106322635, LOC106322638, LOC106322644, LOC106322652, LOC106322679, LOC106322708, LOC106322712, LOC106322720, LOC106322737, LOC106322745, LOC106322756, LOC106322764, LOC106322778, LOC106322785, LOC106322796, LOC106322800, LOC106322818, LOC106322828, LOC106322833, LOC106322841, LOC106322862, LOC106322896,
LOC106322908, LOC106322945, LOC106322948, LOC106322971, LOC106322995, LOC106323056, LOC106323060, LOC106323074, LOC106323077, LOC106323109, LOC106323128, LOC106323138, LOC106323154, LOC106323164, LOC106323169, LOC106323199, LOC106323228, LOC106323235, LOC106323237, LOC106323259, LOC106323268, LOC106323279, LOC106323281, LOC106323292, LOC106323294,
LOC106323341, LOC106323358, LOC106323370, LOC106323374, LOC106323378, LOC106323382, LOC106323400, LOC106323413, LOC106323434, LOC106323435, LOC106323441, LOC106323459, LOC106323483, LOC106323487, LOC106323502, LOC106323527, LOC106323528, LOC106323569, LOC106323583, LOC106323594, LOC106323600, LOC106323608, LOC106323611, LOC106323657, LOC106323688,
LOC106323689, LOC106323698, LOC106323724, LOC106323727, LOC106323751, LOC106323755, LOC106323773, LOC106323774, LOC106323776, LOC106323778, LOC106323787, LOC106323790, LOC106323798, LOC106323817, LOC106323818, LOC106323841, LOC106323845, LOC106323848, LOC106323870, LOC106323873, LOC106323886, LOC106323904, LOC106323915, LOC106323917, LOC106323927,
LOC106323975, LOC106323978, LOC106323991, LOC106323997, LOC106324001, LOC106324021, LOC106324029, LOC106324039, LOC106324042, LOC106324051, LOC106324065, LOC106324073, LOC106324076, LOC106324097, LOC106324103, LOC106324111, LOC106324120, LOC106324129, LOC106324136, LOC106324141, LOC106324154, LOC106324157, LOC106324159, LOC106324160, LOC106324168,
LOC106324182, LOC106324191, LOC106324216, LOC106324226, LOC106324244, LOC106324247, LOC106324251, LOC106324257, LOC106324292, LOC106324332, LOC106324333, LOC106324347, LOC106324358, LOC106324370, LOC106324380, LOC106324400, LOC106324412, LOC106324424, LOC106324448, LOC106324450, LOC106324451, LOC106324479, LOC106324480, LOC106324503, LOC106324518,
LOC106324525, LOC106324534, LOC106324550, LOC106324560, LOC106324562, LOC106324567, LOC106324600, LOC106324603, LOC106324605, LOC106324625, LOC106324655, LOC106324694, LOC106324695, LOC106324698, LOC106324703, LOC106324712, LOC106324740, LOC106324742, LOC106324745, LOC106324746, LOC106324755, LOC106324762, LOC106324773, LOC106324777, LOC106324804,
LOC106324811, LOC106324819, LOC106324822, LOC106324839, LOC106324880, LOC106324888, LOC106324896, LOC106324913, LOC106324919, LOC106324921, LOC106324933, LOC106324939, LOC106324943, LOC106324959, LOC106324973, LOC106325006, LOC106325011, LOC106325019, LOC106325026, LOC106325051, LOC106325085, LOC106325121, LOC106325137, LOC106325138, LOC106325187,
LOC106325211, LOC106325221, LOC106325222, LOC106325226, LOC106325231, LOC106325249, LOC106325253, LOC106325272, LOC106325292, LOC106325326, LOC106325329, LOC106325332, LOC106325337, LOC106325341, LOC106325342, LOC106325364, LOC106325368, LOC106325380, LOC106325426, LOC106325429, LOC106325488, LOC106325505, LOC106325520, LOC106325537, LOC106325556,
LOC106325571, LOC106325591, LOC106325645, LOC106325651, LOC106325662, LOC106325671, LOC106325680, LOC106325686, LOC106325691, LOC106325726, LOC106325735, LOC106325736, LOC106325767, LOC106325768, LOC106325786, LOC106325796, LOC106325836, LOC106325849, LOC106325851, LOC106325859, LOC106325863, LOC106325868, LOC106325908, LOC106325936, LOC106325956,
LOC106325962, LOC106325963, LOC106325988, LOC106326008, LOC106326032, LOC106326037, LOC106326043, LOC106326064, LOC106326091, LOC106326118, LOC106326148, LOC106326149, LOC106326169, LOC106326185, LOC106326203, LOC106326233, LOC106326283, LOC106326301, LOC106326309, LOC106326338, LOC106326343, LOC106326344, LOC106326350, LOC106326354, LOC106326355,
LOC106326376, LOC106326402, LOC106326410, LOC106326412, LOC106326413, LOC106326434, LOC106326442, LOC106326451, LOC106326459, LOC106326469, LOC106326480, LOC106326492, LOC106326494, LOC106326509, LOC106326534, LOC106326538, LOC106326548, LOC106326555, LOC106326558, LOC106326562, LOC106326565, LOC106326578, LOC106326587, LOC106326588, LOC106326596,
LOC106326614, LOC106326630, LOC106326640, LOC106326650, LOC106326668, LOC106326679, LOC106326709, LOC106326712, LOC106326714, LOC106326716, LOC106326718, LOC106326722, LOC106326726, LOC106326736, LOC106326740, LOC106326753, LOC106326763, LOC106326766, LOC106326774, LOC106326790, LOC106326797, LOC106326811, LOC106326814, LOC106326815, LOC106326820,
LOC106326839, LOC106326873, LOC106326880, LOC106326882, LOC106326908, LOC106326932, LOC106326938, LOC106326943, LOC106326961, LOC106326962, LOC106326965, LOC106326972, LOC106326975, LOC106326976, LOC106326990, LOC106326996, LOC106326999, LOC106327000, LOC106327025, LOC106327033, LOC106327058, LOC106327098, LOC106327105, LOC106327108, LOC106327119,
LOC106327144, LOC106327163, LOC106327169, LOC106327179, LOC106327185, LOC106327186, LOC106327189, LOC106327203, LOC106327213, LOC106327222, LOC106327229, LOC106327232, LOC106327240, LOC106327242, LOC106327249, LOC106327254, LOC106327270, LOC106327287, LOC106327291, LOC106327292, LOC106327295, LOC106327320, LOC106327328, LOC106327329, LOC106327330,
LOC106327335, LOC106327341, LOC106327350, LOC106327352, LOC106327366, LOC106327368, LOC106327371, LOC106327376, LOC106327392, LOC106327412, LOC106327425, LOC106327459, LOC106327465, LOC106327497, LOC106327503, LOC106327512, LOC106327517, LOC106327521, LOC106327523, LOC106327524, LOC106327555, LOC106327564, LOC106327570, LOC106327581, LOC106327618,
LOC106327631, LOC106327657, LOC106327658, LOC106327684, LOC106327692, LOC106327698, LOC106327699, LOC106327761, LOC106327762, LOC106327777, LOC106327808, LOC106327811, LOC106327816, LOC106327820, LOC106327908, LOC106327927, LOC106327932, LOC106327945, LOC106327951, LOC106327952, LOC106327960, LOC106327963, LOC106327998, LOC106328010, LOC106328011

Regulon: LOC106310477 targets
